AGORA2 Grimontia hollisae CIP 101886: Terpenoid backbone biosynthesis
Organism: Grimontia hollisae CIP 101886
14 reactions and 8 genes.
Reactions are grouped by the subsystem they have in other AGORA2 strains.

reaction | equation | compartment | EC | gene rule | PMID
DXPS: 1-deoxy-D-xylulose 5-phosphate synthase | Glyceraldehyde 3-phosphate + H+ + Pyruvate → CO2 + 1-deoxy-D-xylulose 5-phosphate | cytoplasm | 4.1.3.37 | 675812.3.1761.peg | -
DXPRIr: 1-deoxy-D-xylulose reductoisomerase, reversible | 1-deoxy-D-xylulose 5-phosphate + H+ + NADPH ⇌ 2-C-methyl-D-erythritol 4-phosphate + NADP+ | cytoplasm | 1.1.1.267 | g.2925.peg.2291 | -
MEPCT: 2-C-methyl-D-erythritol 4-phosphate cytidylyltransferase | 2-C-methyl-D-erythritol 4-phosphate + CTP + H+ → 4-(cytidine 5-diphospho)-2-C-methyl-D-erythritol + Diphosphate | cytoplasm | 2.7.7.60 | g.2925.peg.3122 | -
CDPMEK: 4-(cytidine 5-diphospho)-2-C-methyl-D-erythritol kinase | 4-(cytidine 5-diphospho)-2-C-methyl-D-erythritol + ATP → 2-phospho-4-(cytidine 5-diphospho)-2-C-methyl-D-erythritol + ADP + H+ | cytoplasm | 2.7.1.148 | g.2925.peg.272 | -
MECDPS: 2-C-methyl-D-erythritol 2,4-cyclodiphosphate synthase | 2-phospho-4-(cytidine 5-diphospho)-2-C-methyl-D-erythritol → 2-C-methyl-D-erythritol 2,4-cyclodiphosphate + CMP | cytoplasm | 4.6.1.12 | g.2925.peg.3568 | -
MECDPDH2: 2C-methyl-D-erythritol 2,4 cyclodiphosphate dehydratase | 2-C-methyl-D-erythritol 2,4-cyclodiphosphate + NADH → 1-hydroxy-2-methyl-2-(E)-butenyl 4-diphosphate + H2O + NAD+ | cytoplasm | 1.17.7.1 | g.2925.peg.47 | -
DMPPS: 1-hydroxy-2-methyl-2-(E)-butenyl 4-diphosphate reductase (dmpp) | 1-hydroxy-2-methyl-2-(E)-butenyl 4-diphosphate + H+ + NADH → Dimethylallyl diphosphate + H2O + NAD+ | cytoplasm | 1.17.1.2 | g.2925.peg.539 | -
DMPPS2r: 4-hydroxy-3-methylbut-2-enyl diphosphate reductase (NADP), reversible | 1-hydroxy-2-methyl-2-(E)-butenyl 4-diphosphate + H+ + NADPH ⇌ Dimethylallyl diphosphate + H2O + NADP+ | cytoplasm | 1.17.1.2 | g.2925.peg.539 | -
IPDPS: 1-hydroxy-2-methyl-2-(E)-butenyl 4-diphosphate reductase (ipdp) | 1-hydroxy-2-methyl-2-(E)-butenyl 4-diphosphate + H+ + NADH → H2O + Isopentenyl diphosphate + NAD+ | cytoplasm | 1.17.1.2 | g.2925.peg.539 | -
GGTT: geranylgeranyltranstransferase | 2-trans,6-trans,10-trans-geranylgeranyl diphosphate(3-) + Isopentenyl diphosphate → all-trans-Pentaprenyl diphosphate + Diphosphate | cytoplasm | 2.5.1.81 | g.2925.peg.1421 | -
PPTT: trans-pentaprenyltranstransferase | Isopentenyl diphosphate + all-trans-Pentaprenyl diphosphate → all-trans-Hexaprenyl diphosphate + Diphosphate | cytoplasm | 2.5.1.90 | g.2925.peg.1421 | -
HEXTT: trans-hexaprenyltranstransferase | all-trans-Hexaprenyl diphosphate + Isopentenyl diphosphate → all-trans-Heptaprenyl diphosphate + Diphosphate | cytoplasm | 2.5.1.30 | g.2925.peg.1421 | -
HETT: all-trans-Heptaprenyltransferase | all-trans-Heptaprenyl diphosphate + Isopentenyl diphosphate → all-trans-Octaprenyl diphosphate + Diphosphate | cytoplasm | 2.5.1.90 | g.2925.peg.1421 | -
IPDPS2: isopentenyl-diphosphateNAD(P)+ oxidoreductase | 1-hydroxy-2-methyl-2-(E)-butenyl 4-diphosphate + H+ + NADPH → H2O + Isopentenyl diphosphate + NADP+ | cytoplasm | 1.17.1.2 | g.2925.peg.539 | -

Genes: g.2925.peg.272, g.2925.peg.539, g.2925.peg.2291, 675812.3.1761.peg, g.2925.peg.1421, g.2925.peg.47, g.2925.peg.3568, g.2925.peg.3122